Protein modification > phosphorylation > TKL protein kinase superfamily > URK kinase families > protein kinase (URK-1)
Eucalyptus grandis, MapMan bin assignment (PLAZA 5.0)

Identifier: 18.4.1.29.1
Parent bin: Protein modification > phosphorylation > TKL protein kinase superfamily > URK kinase families

Genes assigned to this bin (1):
- LOC104453189 (probable receptor-like protein kinase At1g49730)
